Organism: Lolium perenne
Source: MapMan bin assignment (PLAZA 5.0)

Genes assigned to this bin (2):
- V3.Lp_chr2_0G4036
- V3.Lp_chr5_0G7442

MapMan bin: RNA processing > ribonuclease activities > RNA-dependent RNase P complex > component RPP38/POP3
Identifier: 16.6.3.3
Parent bin: RNA processing > ribonuclease activities > RNA-dependent RNase P complex
